Protein export - Camelina sativa (false flax)
KEGG pathway csat03060
Organism: Camelina sativa (false flax) (Eukaryotes > Plants > Eudicots > Mustard family)
Derived from the reference map by orthology, which does not show that the pathway is active here.
Class: Genetic Information Processing > Folding, sorting and degradation

The protein export is the active transport of proteins from the cytoplasm to the exterior of the cell, or to the periplasmic compartment in Gram-negative bacteria. The sec dependent pathway is the general protein export system that transports newly synthesized proteins into or across the cell membrane. The translocation channel is formed from a conserved trimeric membrane protein complex, called the Sec61/SecY complex. The twin-arginine translocation (Tat) pathway is another protein transport system that transports folded proteins in bacteria, archaea, and chloroplasts. Many Tat systems comprise three functionally different membrane proteins, TatA, TatB, and TatC, but TatA and TatE seem to have overlapping functions, with TatA having by far the more important role.

Genes
104726662: ATPase ASNA1 homolog 2-like [K01551; EC 7.3.2.7, 7.3.-.-]
104738195: ATPase ASNA1 homolog 2-like [K01551; EC 7.3.2.7, 7.3.-.-]
104745213: ATPase ASNA1 homolog [K01551; EC 7.3.2.7, 7.3.-.-]
104754346: ATPase GET3-like isoform X1 [K01551; EC 7.3.2.7, 7.3.-.-]
104758472: ATPase GET3 isoform X1 [K01551; EC 7.3.2.7, 7.3.-.-]
104761600: ATPase ASNA1 homolog isoform X1 [K01551; EC 7.3.2.7, 7.3.-.-]
104762180: ATPase ASNA1 homolog [K01551; EC 7.3.2.7, 7.3.-.-]
104764743: ATPase GET3 isoform X4 [K01551; EC 7.3.2.7, 7.3.-.-]
104778513: ATPase GET3-like isoform X1 [K01551; EC 7.3.2.7, 7.3.-.-]
104707928: preprotein translocase subunit SecA [K03070; EC 7.4.2.8]
104713340: preprotein translocase subunit SecA [K03070; EC 7.4.2.8]
104738519: preprotein translocase subunit SecA [K03070; EC 7.4.2.8]
SECA2 (104773413): preprotein translocase subunit SecA [K03070; EC 7.4.2.8]
104776282: preprotein translocase subunit SecA [K03070; EC 7.4.2.8]
104700441: thylakoidal processing peptidase 1, chloroplastic-like [K03100; EC 3.4.21.89]
104739248: probable thylakoidal processing peptidase 2, chloroplastic [K03100; EC 3.4.21.89]
104747013: chloroplast processing peptidase [K03100; EC 3.4.21.89]
104749842: thylakoidal processing peptidase 1, chloroplastic-like [K03100; EC 3.4.21.89]
104754850: probable thylakoidal processing peptidase 2, chloroplastic [K03100; EC 3.4.21.89]
104764886: probable thylakoidal processing peptidase 2, chloroplastic isoform X1 [K03100; EC 3.4.21.89]
104766390: chloroplast processing peptidase [K03100; EC 3.4.21.89]
104769189: thylakoidal processing peptidase 1, chloroplastic-like [K03100; EC 3.4.21.89]
104789652: chloroplast processing peptidase-like [K03100; EC 3.4.21.89]
104784740: cell division protein FtsY homolog, chloroplastic [K03110]
104707124: sec-independent protein translocase protein TatA [K03116]
104736834: sec-independent protein translocase protein TatA [K03116]
104772692: sec-independent protein translocase protein TatA [K03116]
104710017: sec-independent protein translocase protein TatC [K03118]
104773961: sec-independent protein translocase protein TatC [K03118]
104779410: sec-independent protein translocase protein TatC [K03118]
104783410: sec-independent protein translocase protein TatC [K03118]
104789872: sec-independent protein translocase protein TatC [K03118]
104783219: mitochondrial inner membrane protein OXA1-like [K03217]
104784666: mitochondrial inner membrane protein OXA1-like [K03217]
104722488: protein transport protein Sec61 subunit gamma-1 [K07342]
104725241: protein transport protein Sec61 subunit gamma-1 [K07342]
104761041: protein transport protein Sec61 subunit gamma-1 [K07342]
104780672: protein transport protein Sec61 subunit gamma-3 [K07342]
109126174: protein transport protein Sec61 subunit gamma-3-like [K07342]
109127873: protein transport protein Sec61 subunit gamma-1 [K07342]
109133488: protein transport protein Sec61 subunit gamma-3 [K07342]
104699845: protein transport protein Sec61 subunit beta-like [K09481]
104726636: protein transport protein Sec61 subunit beta-like [K09481]
104737895: protein transport protein Sec61 subunit beta-like [K09481]
104749275: protein transport protein Sec61 subunit beta-like [K09481]
104783058: protein transport protein Sec61 subunit beta [K09481]
104784825: protein transport protein Sec61 subunit beta [K09481]
104788332: protein transport protein Sec61 subunit beta-like [K09481]
104793463: protein transport protein Sec61 subunit beta [K09481]
104714819: mediator of RNA polymerase II transcription subunit 37a-like [K09490; EC 5.6.1.10]
104719872: mediator of RNA polymerase II transcription subunit 37f isoform X1 [K09490; EC 5.6.1.10]
104729701: mediator of RNA polymerase II transcription subunit 37f-like [K09490; EC 5.6.1.10]
104729712: mediator of RNA polymerase II transcription subunit 37f-like [K09490; EC 5.6.1.10]
104739497: probable mediator of RNA polymerase II transcription subunit 37b [K09490; EC 5.6.1.10]
104753125: mediator of RNA polymerase II transcription subunit 37a [K09490; EC 5.6.1.10]
104755096: probable mediator of RNA polymerase II transcription subunit 37b isoform X1 [K09490; EC 5.6.1.10]
104714675: mitochondrial inner membrane protease subunit 1 [K09647; EC 3.4.21.-]
104716066: mitochondrial inner membrane protease subunit 1-like [K09647; EC 3.4.21.-]
104741585: mitochondrial inner membrane protease subunit 1-like [K09647; EC 3.4.21.-]
104742873: mitochondrial inner membrane protease subunit 1 isoform X1 [K09647; EC 3.4.21.-]
104758703: mitochondrial inner membrane protease subunit 1-like [K09647; EC 3.4.21.-]
104758705: mitochondrial inner membrane protease subunit 1-like [K09647; EC 3.4.21.-]
104758706: mitochondrial inner membrane protease subunit 1-like [K09647; EC 3.4.21.-]
104778289: mitochondrial inner membrane protease subunit 1-like isoform X1 [K09647; EC 3.4.21.-]
104745060: mitochondrial inner membrane protease subunit 2-like [K09648; EC 3.4.21.-]
104747836: mitochondrial inner membrane protease subunit 2-like [K09648; EC 3.4.21.-]
104700016: protein transport protein Sec61 subunit alpha [K10956]
104700728: preprotein translocase subunit SCY1, chloroplastic [K10956]
104714139: protein transport protein Sec61 subunit alpha-like [K10956]
104741523: protein transport protein Sec61 subunit alpha-like [K10956]
104747719: preprotein translocase subunit SCY1, chloroplastic isoform X1 [K10956]
104749444: protein transport protein Sec61 subunit alpha-like [K10956]
104752300: protein transport protein Sec61 subunit alpha-like [K10956]
104757261: protein transport protein Sec61 subunit alpha-like [K10956]
104767238: preprotein translocase subunit SCY1, chloroplastic-like [K10956]
104776966: protein transport protein Sec61 subunit alpha [K10956]
104786141: protein transport protein Sec61 subunit alpha [K10956]
104700782: signal recognition particle receptor subunit beta [K12272]
104708546: signal recognition particle receptor subunit beta-like [K12272]
104734573: signal recognition particle receptor subunit beta [K12272]
104747724: signal recognition particle receptor subunit beta [K12272]
104767246: signal recognition particle receptor subunit beta-like [K12272]
104768764: signal recognition particle receptor subunit beta-like [K12272]
104768765: signal recognition particle receptor subunit beta-like [K12272]
104765982: translocation protein SEC62 isoform X1 [K12275]
109124757: translocation protein SEC62-like [K12275]
104751881: probable signal peptidase complex subunit 1 [K12946; EC 3.4.-.-]
104736768: signal peptidase complex subunit 3B [K12948; EC 3.4.-.-]
104771214: signal peptidase complex subunit 3B [K12948; EC 3.4.-.-]
104742763: signal peptidase complex catalytic subunit SEC11C [K13280; EC 3.4.21.89]
104745881: signal peptidase complex catalytic subunit SEC11C [K13280; EC 3.4.21.89]
104745882: signal peptidase complex catalytic subunit SEC11C-like [K13280; EC 3.4.21.89]
104758580: signal peptidase complex catalytic subunit SEC11C-like [K13280; EC 3.4.21.89]
104765404: signal peptidase complex catalytic subunit SEC11C-like [K13280; EC 3.4.21.89]
104765405: signal peptidase complex catalytic subunit SEC11C-like [K13280; EC 3.4.21.89]
104778180: signal peptidase complex catalytic subunit SEC11C [K13280; EC 3.4.21.89]
104780558: signal peptidase complex catalytic subunit SEC11C [K13280; EC 3.4.21.89]
104707158: small glutamine-rich tetratricopeptide repeat-containing protein [K16365]
104720192: small glutamine-rich tetratricopeptide repeat-containing protein [K16365]
104736874: uncharacterized protein LOC104736874 [K16365]
104718727: protein GET1 [K22384]
104723477: uncharacterized protein LOC104723477 [K22384]
104731973: uncharacterized protein LOC104731973 [K22384]
104726928: Golgi to ER traffic protein 4 homolog [K23387]
104740928: Golgi to ER traffic protein 4 homolog [K23387]
104762459: Golgi to ER traffic protein 4 homolog [K23387]
104702911: transmembrane protein 208 homolog [K27164]
104713833: transmembrane protein 208 homolog [K27164]
104721799: LOW QUALITY PROTEIN: transmembrane protein 208 homolog [K27164]
104752021: transmembrane protein 208 homolog [K27164]
